Reactions with no subsystem in Aliivibrio sp. (part 2 of 3)
Subsystem of Aliivibrio_sp__A16_bc60__testmultiplegenomes_RAST_fbamodel_SEED_model (TheMEMOLab/SalmonMicrobialGenomeAtlas_SMGA), a genome-scale metabolic model of Aliivibrio sp.. It holds 316 reactions and 246 genes.

- Glycerol-3-phosphate + fa3coa → CoA + 1-isopentadecanoyl-sn-glycerol 3-phosphate in the cytosol_0. isopentadecanoyl-glycerol-3-phosphate O-acyltransferase (EC 2.3.1.15), encoded by Aliivibrio_sp._A16_bc60__testmultiplegenomes.RAST.CDS.485.
- H2O + 1-octadecanoyl-sn-glycerol 3-phosphate ⇌ H+ + Glycerol-3-phosphate + ocdca in the cytosol_0. Lysophospholipase L1 (2-acylglycerophosphotidate, n-C18:0) (periplasm) (EC 3.1.1.5), encoded by (Aliivibrio_sp._A16_bc60__testmultiplegenomes.RAST.CDS.3079 or Aliivibrio_sp._A16_bc60__testmultiplegenomes.RAST.CDS.3039) or (Aliivibrio_sp._A16_bc60__testmultiplegenomes.RAST.CDS.1700 or Aliivibrio_sp._A16_bc60__testmultiplegenomes.RAST.CDS.523).
- Glycerol-3-phosphate + CDP-1,2-diisohexadecanoylglycerol ⇌ CMP + Diisohexadecanoylphosphatidylglycerophosphate in the cytosol_0. isohexadecanoyl-CDPdiacylglycerol:sn-glycerol-3-phosphate 3-phosphatidyltransferase (EC 2.7.8.5), encoded by Aliivibrio_sp._A16_bc60__testmultiplegenomes.RAST.CDS.2400.
- H2O + Diisohexadecanoylphosphatidylglycerophosphate → Phosphate + H+ + Diisohexadecanoylphosphatidylglycerol in the cytosol_0. isohexadecanoyl-Phosphatidylglycerophosphate phosphohydrolase (EC 3.1.3.27), encoded by Aliivibrio_sp._A16_bc60__testmultiplegenomes.RAST.CDS.1325 or Aliivibrio_sp._A16_bc60__testmultiplegenomes.RAST.CDS.2266.
- H2O + 2-hexadec-9-enoyl-sn-glycerol 3-phosphate ⇌ 2 H+ + Glycerol-3-phosphate + hexadecenoate in the cytosol_0. Lysophospholipase L2 (2-acylglycerophosphotidate, n-C16:1) (EC 3.1.1.5), encoded by (Aliivibrio_sp._A16_bc60__testmultiplegenomes.RAST.CDS.3079 or Aliivibrio_sp._A16_bc60__testmultiplegenomes.RAST.CDS.3039) or (Aliivibrio_sp._A16_bc60__testmultiplegenomes.RAST.CDS.523 or Aliivibrio_sp._A16_bc60__testmultiplegenomes.RAST.CDS.1700).
- Glycerol-3-phosphate + CDP-1,2-dioctadecanoylglycerol ⇌ CMP + Phosphatidylglycerophosphate dioctadecanoyl in the cytosol_0. Phosphatidylglycerol synthase (n-C18:0) (EC 2.7.8.5), encoded by Aliivibrio_sp._A16_bc60__testmultiplegenomes.RAST.CDS.2400.
- H2O + Phosphatidylglycerophosphate dioctadecanoyl → Phosphate + H+ + Phosphatidylglycerol dioctadecanoyl in the cytosol_0. phosphatidylglycerol phosphate phosphatase (n-C18:0) (EC 3.1.3.27), encoded by Aliivibrio_sp._A16_bc60__testmultiplegenomes.RAST.CDS.1325 or Aliivibrio_sp._A16_bc60__testmultiplegenomes.RAST.CDS.2266.
- 2 Phosphatidylglycerol dioctadecanoyl → Glycerol + Stearoylcardiolipin (B. subtilis) in the cytosol_0. stearoyl-cardiolipin synthase, encoded by unknown gene.
- Glycerol-3-phosphate + Myristoyl-ACP → ACP + 1-tetradecanoyl-sn-glycerol 3-phosphate in the cytosol_0. glycerol-3-phosphate acyltransferase (C14:0) (EC 2.3.1.15), encoded by Aliivibrio_sp._A16_bc60__testmultiplegenomes.RAST.CDS.485.
- H+ + Myristoyl-ACP + 1-tetradecanoyl-sn-glycerol 3-phosphate → ACP + 1,2-ditetradecanoyl-sn-glycerol 3-phosphate in the cytosol_0. 1-tetradecanoyl-sn-glycerol 3-phosphate O-acyltransferase (n-C14:0) (EC 2.3.1.51), encoded by Aliivibrio_sp._A16_bc60__testmultiplegenomes.RAST.CDS.205.
- CTP + 1,2-ditetradecanoyl-sn-glycerol 3-phosphate → PPi + H+ + CDP-1,2-ditetradecanoylglycerol in the cytosol_0. CDP-diacylglycerol synthetase (n-C14:0) (EC 2.7.7.41), encoded by Aliivibrio_sp._A16_bc60__testmultiplegenomes.RAST.CDS.11.
- L-Serine + CDP-1,2-ditetradecanoylglycerol → CMP + 2 H+ + phosphatidylserine ditetradecanoyl in the cytosol_0. Phosphatidylserine syntase (n-C14:0) (EC 2.7.8.8), encoded by Aliivibrio_sp._A16_bc60__testmultiplegenomes.RAST.CDS.473.
- 2 H+ + phosphatidylserine ditetradecanoyl → CO2 + phosphatidylethanolamine ditetradecanoyl in the cytosol_0. Phosphatidylserine decarboxylase (n-C14:0) (EC 4.1.1.65), encoded by Aliivibrio_sp._A16_bc60__testmultiplegenomes.RAST.CDS.372.
- Glycerol-3-phosphate + CDP-1,2-ditetradecanoylglycerol ⇌ CMP + Phosphatidylglycerophosphate ditetradecanoyl in the cytosol_0. Phosphatidylglycerol synthase (n-C14:0) (EC 2.7.8.5), encoded by Aliivibrio_sp._A16_bc60__testmultiplegenomes.RAST.CDS.2400.
- H2O + Phosphatidylglycerophosphate ditetradecanoyl → Phosphate + H+ + Phosphatidylglycerol ditetradecanoyl in the cytosol_0. phosphatidylglycerol phosphate phosphatase (n-C14:0) (EC 3.1.3.27), encoded by Aliivibrio_sp._A16_bc60__testmultiplegenomes.RAST.CDS.1325 or Aliivibrio_sp._A16_bc60__testmultiplegenomes.RAST.CDS.2266.
- H2O + 1-tetradecanoyl-sn-glycerol 3-phosphate ⇌ H+ + Glycerol-3-phosphate + Myristic acid in the cytosol_0. Lysophospholipase L1 (2-acylglycerophosphotidate, n-C14:0) (periplasm) (EC 3.1.1.5), encoded by (Aliivibrio_sp._A16_bc60__testmultiplegenomes.RAST.CDS.3039 or Aliivibrio_sp._A16_bc60__testmultiplegenomes.RAST.CDS.3079) or (Aliivibrio_sp._A16_bc60__testmultiplegenomes.RAST.CDS.1700 or Aliivibrio_sp._A16_bc60__testmultiplegenomes.RAST.CDS.523).
- Glycerol-3-phosphate + fa1coa → CoA + 1-isotetradecanoyl-sn-glycerol 3-phosphate in the cytosol_0. isotetradecanoyl-glycerol-3-phosphate O-acyltransferase (EC 2.3.1.15), encoded by Aliivibrio_sp._A16_bc60__testmultiplegenomes.RAST.CDS.485.
- Glycerol-3-phosphate + Myristoyl-CoA → CoA + 1-tetradecanoyl-sn-glycerol 3-phosphate in the cytosol_0. myristoyl-glycerol-3-phosphate O-acyltransferase (EC 2.3.1.15), encoded by Aliivibrio_sp._A16_bc60__testmultiplegenomes.RAST.CDS.485.
- 2 H+ + Glycerol-3-phosphate + Octadecenoyl-ACP → ACP + 1-octadec-11-enoyl-sn-glycerol 3-phosphate in the cytosol_0. glycerol-3-phosphate acyltransferase (C18:1) (EC 2.3.1.15), encoded by Aliivibrio_sp._A16_bc60__testmultiplegenomes.RAST.CDS.485.
- H+ + Octadecenoyl-ACP + 1-octadec-11-enoyl-sn-glycerol 3-phosphate → ACP + 1,2-dioctadec-11-enoyl-sn-glycerol 3-phosphate in the cytosol_0. 1-octadec-7-enoyl-sn-glycerol 3-phosphate O-acyltransferase (n-C18:1) (EC 2.3.1.51), encoded by Aliivibrio_sp._A16_bc60__testmultiplegenomes.RAST.CDS.205.
- ATP + 1,2-Diacyl-sn-glycerol dioctadec-11-enoyl ⇌ ADP + 1,2-dioctadec-11-enoyl-sn-glycerol 3-phosphate in the cytosol_0. diacylglycerol kinase (n-C18:1) (EC 2.7.1.107), encoded by Aliivibrio_sp._A16_bc60__testmultiplegenomes.RAST.CDS.186.
- CTP + 1,2-dioctadec-11-enoyl-sn-glycerol 3-phosphate → PPi + H+ + CDP-1,2-dioctadec-11-enoylglycerol in the cytosol_0. CDP-diacylglycerol synthetase (n-C18:1) (EC 2.7.7.41), encoded by Aliivibrio_sp._A16_bc60__testmultiplegenomes.RAST.CDS.11.
- L-Serine + CDP-1,2-dioctadec-11-enoylglycerol → CMP + 2 H+ + phosphatidylserine dioctadec-11-enoyl in the cytosol_0. Phosphatidylserine syntase (n-C18:1) (EC 2.7.8.8), encoded by Aliivibrio_sp._A16_bc60__testmultiplegenomes.RAST.CDS.473.
- 2 H+ + phosphatidylserine dioctadec-11-enoyl → CO2 + phosphatidylethanolamine dioctadec-11-enoyl in the cytosol_0. Phosphatidylserine decarboxylase (n-C18:1) (EC 4.1.1.65), encoded by Aliivibrio_sp._A16_bc60__testmultiplegenomes.RAST.CDS.372.
- Glycerol-3-phosphate + CDP-1,2-ditetradec-7-enoylglycerol ⇌ CMP + Phosphatidylglycerophosphate ditetradec-7-enoyl in the cytosol_0. Phosphatidylglycerol synthase (n-C14:1) (EC 2.7.8.5), encoded by Aliivibrio_sp._A16_bc60__testmultiplegenomes.RAST.CDS.2400.
- H2O + Phosphatidylglycerophosphate ditetradec-7-enoyl → Phosphate + H+ + Phosphatidylglycerol ditetradec-7-enoyl in the cytosol_0. phosphatidylglycerol phosphate phosphatase (n-C14:1) (EC 3.1.3.27), encoded by Aliivibrio_sp._A16_bc60__testmultiplegenomes.RAST.CDS.1325 or Aliivibrio_sp._A16_bc60__testmultiplegenomes.RAST.CDS.2266.
- H2O + 2-tetradecanoyl-sn-glycerol 3-phosphate ⇌ 2 H+ + Glycerol-3-phosphate + Myristic acid in the cytosol_0. Lysophospholipase L2 (2-acylglycerophosphotidate, n-C14:0) (EC 3.1.1.5), encoded by (Aliivibrio_sp._A16_bc60__testmultiplegenomes.RAST.CDS.3039 or Aliivibrio_sp._A16_bc60__testmultiplegenomes.RAST.CDS.3079) or (Aliivibrio_sp._A16_bc60__testmultiplegenomes.RAST.CDS.523 or Aliivibrio_sp._A16_bc60__testmultiplegenomes.RAST.CDS.1700).
- H2O + Glycerophosphoserine ⇌ L-Serine + H+ + Glycerol-3-phosphate in the cytosol_0. Glycerophosphodiester phosphodiesterase (Glycerophosphoserine) (EC 3.1.4.46), encoded by Aliivibrio_sp._A16_bc60__testmultiplegenomes.RAST.CDS.2801.
- L-Serine + CDP-1,2-diisohexadecanoylglycerol → CMP + 2 H+ + Diisohexadecanoylphosphatidylserine in the cytosol_0. isohexadecanoyl-CDPdiacylglycerol-serine O-phosphatidyltransferase (EC 2.7.8.8), encoded by Aliivibrio_sp._A16_bc60__testmultiplegenomes.RAST.CDS.473.
- 2 H+ + Diisohexadecanoylphosphatidylserine → CO2 + Diisohexadecanoylphosphatidylethanolamine in the cytosol_0. isohexadecanoyl-phosphatidylserine decarboxylase (EC 4.1.1.65), encoded by Aliivibrio_sp._A16_bc60__testmultiplegenomes.RAST.CDS.372.
- L-Serine + CDP-1,2-diisotetradecanoylglycerol → CMP + 2 H+ + Diisotetradecanoylphosphatidylserine in the cytosol_0. isotetradecanoyl-CDPdiacylglycerol-serine O-phosphatidyltransferase (EC 2.7.8.8), encoded by Aliivibrio_sp._A16_bc60__testmultiplegenomes.RAST.CDS.473.
- 2 H+ + Diisotetradecanoylphosphatidylserine → CO2 + Diisotetradecanoylphosphatidylethanolamine in the cytosol_0. isotetradecanoyl-phosphatidylserine decarboxylase (EC 4.1.1.65), encoded by Aliivibrio_sp._A16_bc60__testmultiplegenomes.RAST.CDS.372.
- L-Serine + CDP-1,2-dihexadec-9-enoylglycerol → CMP + 2 H+ + phosphatidylserine dihexadec-9-enoyl in the cytosol_0. Phosphatidylserine syntase (n-C16:1) (EC 2.7.8.8), encoded by Aliivibrio_sp._A16_bc60__testmultiplegenomes.RAST.CDS.473.
- 2 H+ + phosphatidylserine dihexadec-9-enoyl → CO2 + phosphatidylethanolamine dihexadec-9enoyl in the cytosol_0. Phosphatidylserine decarboxylase (n-C16:1) (EC 4.1.1.65), encoded by Aliivibrio_sp._A16_bc60__testmultiplegenomes.RAST.CDS.372.
- L-Serine + CDP-1,2-dianteisopentadecanoylglycerol → CMP + 2 H+ + Dianteisopentadecanoylphosphatidylserine in the cytosol_0. anteisopentadecanoyl-CDPdiacylglycerol-serine O-phosphatidyltransferase (EC 2.7.8.8), encoded by Aliivibrio_sp._A16_bc60__testmultiplegenomes.RAST.CDS.473.
- 2 H+ + Dianteisopentadecanoylphosphatidylserine → CO2 + Dianteisopentadecanoylphosphatidylethanolamine in the cytosol_0. anteisopentadecanoyl-phosphatidylserine decarboxylase (EC 4.1.1.65), encoded by Aliivibrio_sp._A16_bc60__testmultiplegenomes.RAST.CDS.372.
- L-Serine + CDP-1,2-dianteisoheptadecanoylglycerol → CMP + 2 H+ + Dianteisoheptadecanoylphosphatidylserine in the cytosol_0. anteisoheptadecanoyl-CDPdiacylglycerol-serine O-phosphatidyltransferase (EC 2.7.8.8), encoded by Aliivibrio_sp._A16_bc60__testmultiplegenomes.RAST.CDS.473.
- 2 H+ + Dianteisoheptadecanoylphosphatidylserine → CO2 + Dianteisoheptadecanoylphosphatidylethanolamine in the cytosol_0. anteisoheptadecanoyl-phosphatidylserine decarboxylase (EC 4.1.1.65), encoded by Aliivibrio_sp._A16_bc60__testmultiplegenomes.RAST.CDS.372.
- L-Serine + CDP-1,2-dioctadecanoylglycerol → CMP + 2 H+ + phosphatidylserine dioctadecanoyl in the cytosol_0. Phosphatidylserine syntase (n-C18:0) (EC 2.7.8.8), encoded by Aliivibrio_sp._A16_bc60__testmultiplegenomes.RAST.CDS.473.
- 2 H+ + phosphatidylserine dioctadecanoyl → CO2 + phosphatidylethanolamine dioctadecanoyl in the cytosol_0. Phosphatidylserine decarboxylase (n-C18:0) (EC 4.1.1.65), encoded by Aliivibrio_sp._A16_bc60__testmultiplegenomes.RAST.CDS.372.
- L-Serine + CDP-1,2-didodecanoylglycerol → CMP + 2 H+ + phosphatidylserine didodecanoyl in the cytosol_0. Phosphatidylserine syntase (n-C12:0) (EC 2.7.8.8), encoded by Aliivibrio_sp._A16_bc60__testmultiplegenomes.RAST.CDS.473.
- 2 H+ + phosphatidylserine didodecanoyl → CO2 + phosphatidylethanolamine didodecanoyl in the cytosol_0. Phosphatidylserine decarboxylase (n-C12:0) (EC 4.1.1.65), encoded by Aliivibrio_sp._A16_bc60__testmultiplegenomes.RAST.CDS.372.
- L-Serine + CDP-1,2-diisopentadecanoylglycerol → CMP + 2 H+ + Diisopentadecanoylphosphatidylserine in the cytosol_0. isopentadecanoyl-CDPdiacylglycerol-serine O-phosphatidyltransferase (EC 2.7.8.8), encoded by Aliivibrio_sp._A16_bc60__testmultiplegenomes.RAST.CDS.473.
- 2 H+ + Diisopentadecanoylphosphatidylserine → CO2 + Diisopentadecanoylphosphatidylethanolamine in the cytosol_0. isopentadecanoyl-phosphatidylserine decarboxylase (EC 4.1.1.65), encoded by Aliivibrio_sp._A16_bc60__testmultiplegenomes.RAST.CDS.372.
- L-Serine + CDP-1,2-diisoheptadecanoylglycerol → CMP + 2 H+ + Diisoheptadecanoylphosphatidylserine in the cytosol_0. isoheptadecanoyl-CDPdiacylglycerol-serine O-phosphatidyltransferase (EC 2.7.8.8), encoded by Aliivibrio_sp._A16_bc60__testmultiplegenomes.RAST.CDS.473.
- 2 H+ + Diisoheptadecanoylphosphatidylserine → CO2 + Diisoheptadecanoylphosphatidylethanolamine in the cytosol_0. isoheptadecanoyl-phosphatidylserine decarboxylase (EC 4.1.1.65), encoded by Aliivibrio_sp._A16_bc60__testmultiplegenomes.RAST.CDS.372.
- L-Serine + CDP-1,2-ditetradec-7-enoylglycerol → CMP + 2 H+ + phosphatidylserine ditetradec-7-enoyl in the cytosol_0. Phosphatidylserine syntase (n-C14:1) (EC 2.7.8.8), encoded by Aliivibrio_sp._A16_bc60__testmultiplegenomes.RAST.CDS.473.
- 2 H+ + phosphatidylserine ditetradec-7-enoyl → CO2 + phosphatidylethanolamine ditetradec-7-enoyl in the cytosol_0. Phosphatidylserine decarboxylase (n-C14:1) (EC 4.1.1.65), encoded by Aliivibrio_sp._A16_bc60__testmultiplegenomes.RAST.CDS.372.
- L-Serine + CDP-1,2-dihexadecanoylglycerol → CMP + 2 H+ + phosphatidylserine dihexadecanoyl in the cytosol_0. Phosphatidylserine syntase (n-C16:0) (EC 2.7.8.8), encoded by Aliivibrio_sp._A16_bc60__testmultiplegenomes.RAST.CDS.473.
- 2 H+ + phosphatidylserine dihexadecanoyl → CO2 + phosphatidylethanolamine dihexadecanoyl in the cytosol_0. Phosphatidylserine decarboxylase (n-C16:0) (EC 4.1.1.65), encoded by Aliivibrio_sp._A16_bc60__testmultiplegenomes.RAST.CDS.372.
- Glycerol-3-phosphate + fa12coa → CoA + 1-anteisoheptadecanoyl-sn-glycerol 3-phosphate in the cytosol_0. anteisoheptadecanoyl-glycerol-3-phosphate O-acyltransferase (EC 2.3.1.15), encoded by Aliivibrio_sp._A16_bc60__testmultiplegenomes.RAST.CDS.485.
- H+ + Glycerol-3-phosphate + Palmitoyl-CoA → CoA + 1-hexadecanoyl-sn-glycerol 3-phosphate in the cytosol_0. glycerol 3 phosphate acyl coa acyltransferase 16 0 (EC 2.3.1.15), encoded by Aliivibrio_sp._A16_bc60__testmultiplegenomes.RAST.CDS.485.
- Glycerol-3-phosphate + CDP-1,2-dianteisoheptadecanoylglycerol ⇌ CMP + Dianteisoheptadecanoylphosphatidylglycerophosphate in the cytosol_0. anteisoheptadecanoyl-CDPdiacylglycerol:sn-glycerol-3-phosphate 3-phosphatidyltransferase (EC 2.7.8.5), encoded by Aliivibrio_sp._A16_bc60__testmultiplegenomes.RAST.CDS.2400.
- H2O + Dianteisoheptadecanoylphosphatidylglycerophosphate → Phosphate + H+ + Dianteisoheptadecanoylphosphatidylglycerol in the cytosol_0. anteisoheptadecanoyl-Phosphatidylglycerophosphate phosphohydrolase (EC 3.1.3.27), encoded by Aliivibrio_sp._A16_bc60__testmultiplegenomes.RAST.CDS.1325 or Aliivibrio_sp._A16_bc60__testmultiplegenomes.RAST.CDS.2266.
- Glycerol-3-phosphate + CDP-1,2-diisoheptadecanoylglycerol ⇌ CMP + Diisoheptadecanoylphosphatidylglycerophosphate in the cytosol_0. isoheptadecanoyl-CDPdiacylglycerol:sn-glycerol-3-phosphate 3-phosphatidyltransferase (EC 2.7.8.5), encoded by Aliivibrio_sp._A16_bc60__testmultiplegenomes.RAST.CDS.2400.
- H2O + Diisoheptadecanoylphosphatidylglycerophosphate → Phosphate + H+ + Diisoheptadecanoylphosphatidylglycerol in the cytosol_0. isoheptadecanoyl-Phosphatidylglycerophosphate phosphohydrolase (EC 3.1.3.27), encoded by Aliivibrio_sp._A16_bc60__testmultiplegenomes.RAST.CDS.1325 or Aliivibrio_sp._A16_bc60__testmultiplegenomes.RAST.CDS.2266.
- H2O + 1-hexadec-9-enoyl-sn-glycerol 3-phosphate ⇌ 2 H+ + Glycerol-3-phosphate + hexadecenoate in the cytosol_0. Lysophospholipase L1 (2-acylglycerophosphotidate, n-C16:1) (periplasm) (EC 3.1.1.5), encoded by (Aliivibrio_sp._A16_bc60__testmultiplegenomes.RAST.CDS.3079 or Aliivibrio_sp._A16_bc60__testmultiplegenomes.RAST.CDS.3039) or (Aliivibrio_sp._A16_bc60__testmultiplegenomes.RAST.CDS.523 or Aliivibrio_sp._A16_bc60__testmultiplegenomes.RAST.CDS.1700).
- Glycerol-3-phosphate + CDP-1,2-diisotetradecanoylglycerol ⇌ CMP + Diisotetradecanoylphosphatidylglycerophosphate in the cytosol_0. isotetradecanoyl-CDPdiacylglycerol:sn-glycerol-3-phosphate 3-phosphatidyltransferase (EC 2.7.8.5), encoded by Aliivibrio_sp._A16_bc60__testmultiplegenomes.RAST.CDS.2400.
- H2O + Diisotetradecanoylphosphatidylglycerophosphate → Phosphate + H+ + Diisotetradecanoylphosphatidylglycerol in the cytosol_0. isotetradecanoyl-Phosphatidylglycerophosphate phosphohydrolase (EC 3.1.3.27), encoded by Aliivibrio_sp._A16_bc60__testmultiplegenomes.RAST.CDS.1325 or Aliivibrio_sp._A16_bc60__testmultiplegenomes.RAST.CDS.2266.
- Glycerol-3-phosphate + CDP-1,2-didodecanoylglycerol ⇌ CMP + Phosphatidylglycerophosphate didodecanoyl in the cytosol_0. Phosphatidylglycerol synthase (n-C12:0) (EC 2.7.8.5), encoded by Aliivibrio_sp._A16_bc60__testmultiplegenomes.RAST.CDS.2400.
- H2O + Phosphatidylglycerophosphate didodecanoyl → Phosphate + H+ + Phosphatidylglycerol didodecanoyl in the cytosol_0. phosphatidylglycerol phosphate phosphatase (n-C14:0) (EC 3.1.3.27), encoded by Aliivibrio_sp._A16_bc60__testmultiplegenomes.RAST.CDS.1325 or Aliivibrio_sp._A16_bc60__testmultiplegenomes.RAST.CDS.2266.
- Glycerol-3-phosphate + CDP-1,2-dihexadec-9-enoylglycerol ⇌ CMP + Phosphatidylglycerophosphate dihexadec-9-enoyl in the cytosol_0. Phosphatidylglycerol synthase (n-C16:1) (EC 2.7.8.5), encoded by Aliivibrio_sp._A16_bc60__testmultiplegenomes.RAST.CDS.2400.
- H2O + Phosphatidylglycerophosphate dihexadec-9-enoyl → Phosphate + H+ + Phosphatidylglycerol dihexadec-9-enoyl in the cytosol_0. phosphatidylglycerol phosphate phosphatase (n-C16:1) (EC 3.1.3.27), encoded by Aliivibrio_sp._A16_bc60__testmultiplegenomes.RAST.CDS.1325 or Aliivibrio_sp._A16_bc60__testmultiplegenomes.RAST.CDS.2266.
- H2O + 1-Acyl-sn-glycero-3-phosphoglycerol hexadec-9-enoyl ⇌ H+ + Glycerophosphoglycerol + hexadecenoate in the cytosol_0. Lysophospholipase L1 (2-acylglycerophosphoglycerol, n-C16:1) (periplasm) (EC 3.1.1.5), encoded by (Aliivibrio_sp._A16_bc60__testmultiplegenomes.RAST.CDS.3039 or Aliivibrio_sp._A16_bc60__testmultiplegenomes.RAST.CDS.3079) or (Aliivibrio_sp._A16_bc60__testmultiplegenomes.RAST.CDS.523 or Aliivibrio_sp._A16_bc60__testmultiplegenomes.RAST.CDS.1700).
- H2O + Glycerophosphoglycerol → H+ + Glycerol-3-phosphate + Glycerol in the cytosol_0. Glycerophosphodiester phosphodiesterase (Glycerophosphoglycerol) (EC 3.1.4.46), encoded by Aliivibrio_sp._A16_bc60__testmultiplegenomes.RAST.CDS.2801.
- H2O + 2-Acyl-sn-glycero-3-phosphoglycerol dodecanoyl ⇌ H+ + ddca + Glycerophosphoglycerol in the cytosol_0. Lysophospholipase L2 (2-acylglycerophosphoglycerol, n-C12:0) (EC 3.1.1.5), encoded by (Aliivibrio_sp._A16_bc60__testmultiplegenomes.RAST.CDS.3039 or Aliivibrio_sp._A16_bc60__testmultiplegenomes.RAST.CDS.3079) or (Aliivibrio_sp._A16_bc60__testmultiplegenomes.RAST.CDS.523 or Aliivibrio_sp._A16_bc60__testmultiplegenomes.RAST.CDS.1700).
- H2O + 1-Acyl-sn-glycero-3-phosphoethanolamine dodecanoyl ⇌ H+ + Glycerophosphoethanolamine + ddca in the cytosol_0. Lysophospholipase L1 (2-acylglycerophosphoethanolamine, n-C12:0) (periplasm) (EC 3.1.1.5), encoded by (Aliivibrio_sp._A16_bc60__testmultiplegenomes.RAST.CDS.3079 or Aliivibrio_sp._A16_bc60__testmultiplegenomes.RAST.CDS.3039) or (Aliivibrio_sp._A16_bc60__testmultiplegenomes.RAST.CDS.1700 or Aliivibrio_sp._A16_bc60__testmultiplegenomes.RAST.CDS.523).
- H2O + 2-Acyl-sn-glycero-3-phosphoethanolamine octadec-11-enoyl ⇌ H+ + Glycerophosphoethanolamine + octadecenoate in the cytosol_0. Lysophospholipase L2 (2-acylglycerophosphoethanolamine, n-C18:1) (EC 3.1.1.5), encoded by (Aliivibrio_sp._A16_bc60__testmultiplegenomes.RAST.CDS.3079 or Aliivibrio_sp._A16_bc60__testmultiplegenomes.RAST.CDS.3039) or (Aliivibrio_sp._A16_bc60__testmultiplegenomes.RAST.CDS.523 or Aliivibrio_sp._A16_bc60__testmultiplegenomes.RAST.CDS.1700).
- H2O + 2-Acyl-sn-glycero-3-phosphoethanolamine (n-C18:0) ⇌ H+ + Glycerophosphoethanolamine + ocdca in the cytosol_0. Lysophospholipase L2 (2-acylglycerophosphoethanolamine, n-C18:0) (EC 3.1.1.5), encoded by (Aliivibrio_sp._A16_bc60__testmultiplegenomes.RAST.CDS.3039 or Aliivibrio_sp._A16_bc60__testmultiplegenomes.RAST.CDS.3079) or (Aliivibrio_sp._A16_bc60__testmultiplegenomes.RAST.CDS.1700 or Aliivibrio_sp._A16_bc60__testmultiplegenomes.RAST.CDS.523).
- H2O + 1-Acyl-sn-glycero-3-phosphoethanolamine tetradecanoyl ⇌ H+ + Glycerophosphoethanolamine + Myristic acid in the cytosol_0. Lysophospholipase L1 (2-acylglycerophosphoethanolamine, n-C14:0) (periplasm) (EC 3.1.1.5), encoded by (Aliivibrio_sp._A16_bc60__testmultiplegenomes.RAST.CDS.3039 or Aliivibrio_sp._A16_bc60__testmultiplegenomes.RAST.CDS.3079) or (Aliivibrio_sp._A16_bc60__testmultiplegenomes.RAST.CDS.1700 or Aliivibrio_sp._A16_bc60__testmultiplegenomes.RAST.CDS.523).
- H2O + 1-Acyl-sn-glycero-3-phosphoethanolamine hexadecanoyl ⇌ H+ + Palmitate + Glycerophosphoethanolamine in the cytosol_0. Lysophospholipase L1 (2-acylglycerophosphoethanolamine, n-C16:0) (periplasm) (EC 3.1.1.5), encoded by (Aliivibrio_sp._A16_bc60__testmultiplegenomes.RAST.CDS.3079 or Aliivibrio_sp._A16_bc60__testmultiplegenomes.RAST.CDS.3039) or (Aliivibrio_sp._A16_bc60__testmultiplegenomes.RAST.CDS.1700 or Aliivibrio_sp._A16_bc60__testmultiplegenomes.RAST.CDS.523).
- H2O + 1-Acyl-sn-glycero-3-phosphoglycerol hexadecanoyl ⇌ H+ + Palmitate + Glycerophosphoglycerol in the cytosol_0. Lysophospholipase L1 (2-acylglycerophosphoglycerol, n-C16:0) (periplasm) (EC 3.1.1.5), encoded by (Aliivibrio_sp._A16_bc60__testmultiplegenomes.RAST.CDS.3079 or Aliivibrio_sp._A16_bc60__testmultiplegenomes.RAST.CDS.3039) or (Aliivibrio_sp._A16_bc60__testmultiplegenomes.RAST.CDS.523 or Aliivibrio_sp._A16_bc60__testmultiplegenomes.RAST.CDS.1700).
- H2O + 1-Acyl-sn-glycero-3-phosphoglycerol octadecanoyl ⇌ H+ + ocdca + Glycerophosphoglycerol in the cytosol_0. Lysophospholipase L1 (2-acylglycerophosphoglycerol, n-C18:0) (periplasm) (EC 3.1.1.5), encoded by (Aliivibrio_sp._A16_bc60__testmultiplegenomes.RAST.CDS.3039 or Aliivibrio_sp._A16_bc60__testmultiplegenomes.RAST.CDS.3079) or (Aliivibrio_sp._A16_bc60__testmultiplegenomes.RAST.CDS.523 or Aliivibrio_sp._A16_bc60__testmultiplegenomes.RAST.CDS.1700).
- ATP + ocdca + 2-Acyl-sn-glycero-3-phosphoethanolamine (n-C18:0) → PPi + AMP + H+ + phosphatidylethanolamine dioctadecanoyl in the cytosol_0. 2-acyl-glycerophospho-ethanolamine acyltransferase (n-C18:0) (EC 2.3.1.40), encoded by Aliivibrio_sp._A16_bc60__testmultiplegenomes.RAST.CDS.2444.
- ATP + ocdca + 2-Acyl-sn-glycero-3-phosphoglycerol octadecanoyl → PPi + AMP + H+ + Phosphatidylglycerol dioctadecanoyl in the cytosol_0. 2-acyl-glycerophospho-glycerol acyltransferase (n-C18:0) (EC 2.3.1.40), encoded by Aliivibrio_sp._A16_bc60__testmultiplegenomes.RAST.CDS.2444.
- H2O + 1,2-dioctadecanoyl-sn-glycerol 3-phosphate ⇌ H+ + ocdca + 2-octadecanoyl-sn-glycerol 3-phosphate in the cytosol_0. Phospholipase A1 (phosphatidate, n-C18:0) (periplasm) (EC 3.1.1.32), encoded by Aliivibrio_sp._A16_bc60__testmultiplegenomes.RAST.CDS.2278.
- H2O + 2-Acyl-sn-glycero-3-phosphoglycerol octadecanoyl ⇌ H+ + ocdca + Glycerophosphoglycerol in the cytosol_0. Lysophospholipase L2 (2-acylglycerophosphoglycerol, n-C18:0) (EC 3.1.1.5), encoded by (Aliivibrio_sp._A16_bc60__testmultiplegenomes.RAST.CDS.3079 or Aliivibrio_sp._A16_bc60__testmultiplegenomes.RAST.CDS.3039) or (Aliivibrio_sp._A16_bc60__testmultiplegenomes.RAST.CDS.523 or Aliivibrio_sp._A16_bc60__testmultiplegenomes.RAST.CDS.1700).
- H2O + 1-Acyl-sn-glycero-3-phosphoglycerol tetradec-7-enoyl ⇌ H+ + Glycerophosphoglycerol + tetradecenoate in the cytosol_0. Lysophospholipase L1 (2-acylglycerophosphoglycerol, n-C14:1) (periplasm) (EC 3.1.1.5), encoded by (Aliivibrio_sp._A16_bc60__testmultiplegenomes.RAST.CDS.3079 or Aliivibrio_sp._A16_bc60__testmultiplegenomes.RAST.CDS.3039) or (Aliivibrio_sp._A16_bc60__testmultiplegenomes.RAST.CDS.1700 or Aliivibrio_sp._A16_bc60__testmultiplegenomes.RAST.CDS.523).
- H2O + 2-Acyl-sn-glycero-3-phosphoglycerol tetradecanoyl ⇌ H+ + Glycerophosphoglycerol + Myristic acid in the cytosol_0. Lysophospholipase L2 (2-acylglycerophosphoglycerol, n-C14:0) (EC 3.1.1.5), encoded by (Aliivibrio_sp._A16_bc60__testmultiplegenomes.RAST.CDS.3079 or Aliivibrio_sp._A16_bc60__testmultiplegenomes.RAST.CDS.3039) or (Aliivibrio_sp._A16_bc60__testmultiplegenomes.RAST.CDS.1700 or Aliivibrio_sp._A16_bc60__testmultiplegenomes.RAST.CDS.523).
- H2O + 2-Acyl-sn-glycero-3-phosphoglycerol octadec-11-enoyl ⇌ H+ + Glycerophosphoglycerol + octadecenoate in the cytosol_0. Lysophospholipase L2 (2-acylglycerophosphoglycerol, n-C18:1) (EC 3.1.1.5), encoded by (Aliivibrio_sp._A16_bc60__testmultiplegenomes.RAST.CDS.3039 or Aliivibrio_sp._A16_bc60__testmultiplegenomes.RAST.CDS.3079) or (Aliivibrio_sp._A16_bc60__testmultiplegenomes.RAST.CDS.523 or Aliivibrio_sp._A16_bc60__testmultiplegenomes.RAST.CDS.1700).
- H2O + 1-Acyl-sn-glycero-3-phosphoglycerol dodecanoyl ⇌ H+ + ddca + Glycerophosphoglycerol in the cytosol_0. Lysophospholipase L1 (2-acylglycerophosphoglycerol, n-C12:0) (periplasm) (EC 3.1.1.5), encoded by (Aliivibrio_sp._A16_bc60__testmultiplegenomes.RAST.CDS.3079 or Aliivibrio_sp._A16_bc60__testmultiplegenomes.RAST.CDS.3039) or (Aliivibrio_sp._A16_bc60__testmultiplegenomes.RAST.CDS.523 or Aliivibrio_sp._A16_bc60__testmultiplegenomes.RAST.CDS.1700).
- H2O + 1-Acyl-sn-glycero-3-phosphoglycerol tetradecanoyl ⇌ H+ + Glycerophosphoglycerol + Myristic acid in the cytosol_0. Lysophospholipase L1 (2-acylglycerophosphoglycerol, n-C14:0) (periplasm) (EC 3.1.1.5), encoded by (Aliivibrio_sp._A16_bc60__testmultiplegenomes.RAST.CDS.3079 or Aliivibrio_sp._A16_bc60__testmultiplegenomes.RAST.CDS.3039) or (Aliivibrio_sp._A16_bc60__testmultiplegenomes.RAST.CDS.1700 or Aliivibrio_sp._A16_bc60__testmultiplegenomes.RAST.CDS.523).
- H2O + 1-Acyl-sn-glycero-3-phosphoglycerol octadec-11-enoyl ⇌ H+ + Glycerophosphoglycerol + octadecenoate in the cytosol_0. Lysophospholipase L1 (2-acylglycerophosphoglycerol, n-C18:1) (periplasm) (EC 3.1.1.5), encoded by (Aliivibrio_sp._A16_bc60__testmultiplegenomes.RAST.CDS.3079 or Aliivibrio_sp._A16_bc60__testmultiplegenomes.RAST.CDS.3039) or (Aliivibrio_sp._A16_bc60__testmultiplegenomes.RAST.CDS.523 or Aliivibrio_sp._A16_bc60__testmultiplegenomes.RAST.CDS.1700).
- H2O + 2-Acyl-sn-glycero-3-phosphoglycerol hexadec-9-enoyl ⇌ H+ + Glycerophosphoglycerol + hexadecenoate in the cytosol_0. Lysophospholipase L2 (2-acylglycerophosphoglycerol, n-C16:1) (EC 3.1.1.5), encoded by (Aliivibrio_sp._A16_bc60__testmultiplegenomes.RAST.CDS.3039 or Aliivibrio_sp._A16_bc60__testmultiplegenomes.RAST.CDS.3079) or (Aliivibrio_sp._A16_bc60__testmultiplegenomes.RAST.CDS.1700 or Aliivibrio_sp._A16_bc60__testmultiplegenomes.RAST.CDS.523).
- ATP + hexadecenoate + 2-Acyl-sn-glycero-3-phosphoglycerol hexadec-9-enoyl → PPi + AMP + H+ + Phosphatidylglycerol dihexadec-9-enoyl in the cytosol_0. 2-acyl-glycerophospho-glycerol acyltransferase (n-C16:1) (EC 2.3.1.40), encoded by Aliivibrio_sp._A16_bc60__testmultiplegenomes.RAST.CDS.2444.
- ATP + CoA + hexadecenoate → PPi + AMP + Hexadecenoyl-CoA in the cytosol_0. fatty-acid--CoA ligase (hexadecenoate), peroxisomal, encoded by Aliivibrio_sp._A16_bc60__testmultiplegenomes.RAST.CDS.1140 or Aliivibrio_sp._A16_bc60__testmultiplegenomes.RAST.CDS.294 or Aliivibrio_sp._A16_bc60__testmultiplegenomes.RAST.CDS.2485 or Aliivibrio_sp._A16_bc60__testmultiplegenomes.RAST.CDS.301.
- H2O + 2-Acyl-sn-glycero-3-phosphoethanolamine hexadec-9-enoyl ⇌ H+ + Glycerophosphoethanolamine + hexadecenoate in the cytosol_0. Lysophospholipase L2 (2-acylglycerophosphoethanolamine, n-C16:1) (EC 3.1.1.5), encoded by (Aliivibrio_sp._A16_bc60__testmultiplegenomes.RAST.CDS.3079 or Aliivibrio_sp._A16_bc60__testmultiplegenomes.RAST.CDS.3039) or (Aliivibrio_sp._A16_bc60__testmultiplegenomes.RAST.CDS.1700 or Aliivibrio_sp._A16_bc60__testmultiplegenomes.RAST.CDS.523).
- H2O + 1-Acyl-sn-glycero-3-phosphoethanolamine tetradec-7-enoyl ⇌ H+ + Glycerophosphoethanolamine + tetradecenoate in the cytosol_0. Lysophospholipase L1 (2-acylglycerophosphoethanolamine, n-C14:1) (periplasm) (EC 3.1.1.5), encoded by (Aliivibrio_sp._A16_bc60__testmultiplegenomes.RAST.CDS.3079 or Aliivibrio_sp._A16_bc60__testmultiplegenomes.RAST.CDS.3039) or (Aliivibrio_sp._A16_bc60__testmultiplegenomes.RAST.CDS.523 or Aliivibrio_sp._A16_bc60__testmultiplegenomes.RAST.CDS.1700).
- ATP + tetradecenoate + 2-Acyl-sn-glycero-3-phosphoethanolamine tetradec-7-enoyl → PPi + AMP + H+ + phosphatidylethanolamine ditetradec-7-enoyl in the cytosol_0. 2-acyl-glycerophospho-ethanolamine acyltransferase (n-C14:1) (EC 2.3.1.40), encoded by Aliivibrio_sp._A16_bc60__testmultiplegenomes.RAST.CDS.2444.
- ATP + octadecenoate + 2-Acyl-sn-glycero-3-phosphoglycerol octadec-11-enoyl → PPi + AMP + H+ + Phosphatidylglycerol dioctadec-11-enoyl in the cytosol_0. 2-acyl-glycerophospho-glycerol acyltransferase (n-C18:1) (EC 2.3.1.40), encoded by Aliivibrio_sp._A16_bc60__testmultiplegenomes.RAST.CDS.2444.
- ATP + octadecenoate + 2-Acyl-sn-glycero-3-phosphoethanolamine octadec-11-enoyl → PPi + AMP + H+ + phosphatidylethanolamine dioctadec-11-enoyl in the cytosol_0. 2-acyl-glycerophospho-ethanolamine acyltransferase (n-C18:1) (EC 2.3.1.40), encoded by Aliivibrio_sp._A16_bc60__testmultiplegenomes.RAST.CDS.2444.
- ATP + CoA + octadecenoate → PPi + AMP + Octadecenoyl-CoA in the cytosol_0. fatty-acid--CoA ligase (octadecenoate), encoded by Aliivibrio_sp._A16_bc60__testmultiplegenomes.RAST.CDS.301 or Aliivibrio_sp._A16_bc60__testmultiplegenomes.RAST.CDS.294 or Aliivibrio_sp._A16_bc60__testmultiplegenomes.RAST.CDS.1140 or Aliivibrio_sp._A16_bc60__testmultiplegenomes.RAST.CDS.2485.
- → DNA replication in the cytosol_0. DNA replication, encoded by (Aliivibrio_sp._A16_bc60__testmultiplegenomes.RAST.CDS.2727 or Aliivibrio_sp._A16_bc60__testmultiplegenomes.RAST.CDS.4157) or (Aliivibrio_sp._A16_bc60__testmultiplegenomes.RAST.CDS.624 and (Aliivibrio_sp._A16_bc60__testmultiplegenomes.RAST.CDS.1 or Aliivibrio_sp._A16_bc60__testmultiplegenomes.RAST.CDS.2738) and Aliivibrio_sp._A16_bc60__testmultiplegenomes.RAST.CDS.1833 and Aliivibrio_sp._A16_bc60__testmultiplegenomes.RAST.CDS.2509 and Aliivibrio_sp._A16_bc60__testmultiplegenomes.RAST.CDS.1373 and Aliivibrio_sp._A16_bc60__testmultiplegenomes.RAST.CDS.312 and (Aliivibrio_sp._A16_bc60__testmultiplegenomes.RAST.CDS.1676 or Aliivibrio_sp._A16_bc60__testmultiplegenomes.RAST.CDS.1675) and Aliivibrio_sp._A16_bc60__testmultiplegenomes.RAST.CDS.627 and Aliivibrio_sp._A16_bc60__testmultiplegenomes.RAST.CDS.625 and Aliivibrio_sp._A16_bc60__testmultiplegenomes.RAST.CDS.2463 and (Aliivibrio_sp._A16_bc60__testmultiplegenomes.RAST.CDS.4255 or Aliivibrio_sp._A16_bc60__testmultiplegenomes.RAST.CDS.252)) or Aliivibrio_sp._A16_bc60__testmultiplegenomes.RAST.CDS.2403 or Aliivibrio_sp._A16_bc60__testmultiplegenomes.RAST.CDS.1103 or Aliivibrio_sp._A16_bc60__testmultiplegenomes.RAST.CDS.195 or Aliivibrio_sp._A16_bc60__testmultiplegenomes.RAST.CDS.289.
- H2O + ATP + GTP + Sulfate → Phosphate + PPi + GDP + H+ + APS in the cytosol_0. Sulfate adenyltransferase, encoded by Aliivibrio_sp._A16_bc60__testmultiplegenomes.RAST.CDS.947 and Aliivibrio_sp._A16_bc60__testmultiplegenomes.RAST.CDS.948.
- Succinylbenzoyl-CoA → CoA + 1-4-Dihydroxy-2-naphthoate in the cytosol_0. O-Succinylbenzoyl-CoA 1,4-dihydroxy-2-naphthoate-lyase (EC 4.1.3.36), encoded by Aliivibrio_sp._A16_bc60__testmultiplegenomes.RAST.CDS.2448.
- 12-methyl-3-hydroxy-tetra-decanoyl-ACP ⇌ H2O + 12-methyl-trans-tetra-dec-2-enoyl-ACP in the cytosol_0. 12-methyl-3-hydroxy-tetra-decanoyl-ACP hydro-lyase (EC 4.2.1.0), encoded by Aliivibrio_sp._A16_bc60__testmultiplegenomes.RAST.CDS.1965.
- H2O + Bis(5'-adenosyl) pentaphosphate ⇌ ATP + ADP in the cytosol_0. P1 P5 bis5 adenosylpentaphosphate nucleotidohydrolase ATP forming (EC 3.6.1.61), encoded by Aliivibrio_sp._A16_bc60__testmultiplegenomes.RAST.CDS.885.
- 8-methyl-3-hydroxy-decanoyl-ACP ⇌ H2O + 8-methyl-trans-dec-2-enoyl-ACP in the cytosol_0. 8-methyl-3-hydroxy-decanoyl-ACP hydro-lyase (EC 4.2.1.0), encoded by Aliivibrio_sp._A16_bc60__testmultiplegenomes.RAST.CDS.1965.
- S-Adenosyl-L-methionine + Tetrahydropteroyltri-L-glutamate → S-Adenosyl-homocysteine + H+ + 5-Methyltetrahydropteroyltri-L-glutamate in the cytosol_0. Methyltransferase (EC 2.1.1.-), encoded by Aliivibrio_sp._A16_bc60__testmultiplegenomes.RAST.CDS.2494.
- ATP + 1,2-Diacyl-sn-glycerol ditetradec-7-enoyl → ADP + 1,2-ditetradec-7-enoyl-sn-glycerol 3-phosphate in the cytosol_0. diacylglycerol kinase (n-C14:1) (EC 2.7.1.107), encoded by Aliivibrio_sp._A16_bc60__testmultiplegenomes.RAST.CDS.186.
- CTP + 1,2-ditetradec-7-enoyl-sn-glycerol 3-phosphate → PPi + H+ + CDP-1,2-ditetradec-7-enoylglycerol in the cytosol_0. CDP-diacylglycerol synthetase (n-C14:1) (EC 2.7.7.41), encoded by Aliivibrio_sp._A16_bc60__testmultiplegenomes.RAST.CDS.11.
- ATP + 1,2-Dianteisoheptadecanoyl-sn-glycerol ⇌ ADP + 1,2-dianteisoheptadecanoyl-sn-glycerol 3-phosphate in the cytosol_0. anteisoheptadecanoyl-Diacylglycerol kinase (EC 2.7.1.107), encoded by Aliivibrio_sp._A16_bc60__testmultiplegenomes.RAST.CDS.186.
- CTP + 1,2-dianteisoheptadecanoyl-sn-glycerol 3-phosphate → PPi + H+ + CDP-1,2-dianteisoheptadecanoylglycerol in the cytosol_0. anteisoheptadecanoyl-phosphatidate cytidylyltransferase (EC 2.7.7.41), encoded by Aliivibrio_sp._A16_bc60__testmultiplegenomes.RAST.CDS.11.
- 5-methyl-3-hydroxy-hexanoyl-ACP ⇌ H2O + 5-methyl-trans-hex-2-enoyl-ACP in the cytosol_0. 5-methyl-3-hydroxy-hexanoyl-ACP hydro-lyase (EC 4.2.1.0), encoded by Aliivibrio_sp._A16_bc60__testmultiplegenomes.RAST.CDS.5 or Aliivibrio_sp._A16_bc60__testmultiplegenomes.RAST.CDS.1965.
- 7-methyl-3-hydroxy-octanoyl-ACP ⇌ H2O + 7-methyl-trans-oct-2-enoyl-ACP in the cytosol_0. 7-methyl-3-hydroxy-octanoyl-ACP hydro-lyase (EC 4.2.1.0), encoded by Aliivibrio_sp._A16_bc60__testmultiplegenomes.RAST.CDS.5 or Aliivibrio_sp._A16_bc60__testmultiplegenomes.RAST.CDS.1965.
- Acetyl-CoA + Spermidine → CoA + H+ + N8-Acetylspermidine in the cytosol_0. Spermidine acetyltransferase (N8) (EC 2.3.1.57), encoded by Aliivibrio_sp._A16_bc60__testmultiplegenomes.RAST.CDS.3533.
- 2 GSH + H+ + Arsenate ⇌ H2O + Oxidized glutathione + Arsenite in the cytosol_0. arsenate reductase, encoded by Aliivibrio_sp._A16_bc60__testmultiplegenomes.RAST.CDS.2355.
- H2O + ATP + Selenomethionine → Phosphate + PPi + H+ + Se-Adenosylselenomethionine in the cytosol_0. ATP L selenomethione S adenosyltransferase (EC 2.5.1.6), encoded by Aliivibrio_sp._A16_bc60__testmultiplegenomes.RAST.CDS.165.
- NAD + TTP → NADP + H+ + dTDP in the cytosol_0. NAD kinase (dTTP) (EC 2.7.1.23), encoded by Aliivibrio_sp._A16_bc60__testmultiplegenomes.RAST.CDS.54.
- 24 UDP-N-acetylglucosamine + Palmitoyllipoteichoic acid (n=24), linked, unsubstituted ⇌ 24 UDP + Palmitoyllipoteichoic acid (n=24), linked, N-acetyl-D-glucosamine in the cytosol_0. palmitoyl-lipoteichoic acid synthesis (n=24), linked, N-acetylglucosamine substituted (EC 2.7.8.-), encoded by Aliivibrio_sp._A16_bc60__testmultiplegenomes.RAST.CDS.780.
- H2O + gly-pro-L → Glycine + L-Proline in the cytosol_0. methionyl aminopeptidase, encoded by Aliivibrio_sp._A16_bc60__testmultiplegenomes.RAST.CDS.17 or Aliivibrio_sp._A16_bc60__testmultiplegenomes.RAST.CDS.2215 or Aliivibrio_sp._A16_bc60__testmultiplegenomes.RAST.CDS.1955 or (Aliivibrio_sp._A16_bc60__testmultiplegenomes.RAST.CDS.2599 or Aliivibrio_sp._A16_bc60__testmultiplegenomes.RAST.CDS.194) or Aliivibrio_sp._A16_bc60__testmultiplegenomes.RAST.CDS.2215 or Aliivibrio_sp._A16_bc60__testmultiplegenomes.RAST.CDS.1226.